One subsystem of EMBL GEMs Weeksella virosa DSM 16922, a genome-scale metabolic model of Weeksella virosa DSM 16922: 7 reactions and 9 genes.
The model file names no subsystems; reactions are grouped by the subsystem or pathway that their identifiers have in BiGG, VMH, KEGG or MetaCyc, so a group may be only a fragment of its pathway.

reaction | equation | compartment | EC | gene rule | PMID
D-serine dehydrogenase | NADP+ + D-Serine <-> 2-Aminomalonate semialdehyde + H+ + NADPH | cytosol | - | WP_013598516.1 | -
L-serine dehydrogenase | NADP+ + L-Serine <-> 2-Aminomalonate semialdehyde + H+ + NADPH | cytosol | 1.1.1.276 | WP_013598516.1 | -
Glycine hydroxymethyltransferase, reversible | L-Serine + 5,6,7,8-Tetrahydrofolate <-> Glycine + H2O + 5,10-Methylenetetrahydrofolate | cytosol | 2.1.2.1 | WP_013598397.1 | -
Glycine C-acetyltransferase | Acetyl-CoA + Glycine <-> L-2-Amino-3-oxobutanoate + CoA | cytosol | 2.3.1.37 | WP_013597529.1 or WP_013599136.1 | -
Phosphoglycerate dehydrogenase | 3-Phospho-D-glycerate + NAD+ -> 3-Phosphohydroxypyruvate + H+ + NADH | cytosol | 1.1.1.95 | WP_013597527.1 or WP_013598110.1 | -
Phosphoserine transaminase | 3-Phosphohydroxypyruvate + L-Glutamate -> 2-Oxoglutarate + O-Phospho-L-serine | cytosol | 2.6.1.52 | WP_052295752.1 | -
L-serine deaminase | L-Serine -> Ammonium + Pyruvate | cytosol | 4.3.1.19 | WP_013598193.1 or WP_013598812.1 | -

Subsystem: Glycine and Serine Metabolism